Protein translocation > chloroplast > outer envelope TOC translocation system
Vaccinium macrocarpon, MapMan bin assignment (PLAZA 5.0)

Identifier: 23.1.2
Parent bin: Protein translocation > chloroplast
Child terms with annotated genes: Protein translocation > chloroplast > outer envelope TOC translocation system > translocation channel (Toc75-III) (1); Protein translocation > chloroplast > outer envelope TOC translocation system > receptor GTPase (Toc90/120/132/159) (4); Protein translocation > chloroplast > outer envelope TOC translocation system > receptor GTPase (Toc33/Toc34) (2); Protein translocation > chloroplast > outer envelope TOC translocation system > regulatory factor (Toc12) (2); Protein translocation > chloroplast > outer envelope TOC translocation system > regulatory kinase (KOG1) (2)

Protein translocation > chloroplast > outer envelope TOC translocation system > translocation channel (Toc75-III) (1):
vmacro03033

Protein translocation > chloroplast > outer envelope TOC translocation system > receptor GTPase (Toc90/120/132/159) (4):
- vmacro02464
- vmacro07737
- vmacro08156
- vmacro17370

Protein translocation > chloroplast > outer envelope TOC translocation system > receptor GTPase (Toc33/Toc34) (2):
vmacro09943, vmacro06867

Protein translocation > chloroplast > outer envelope TOC translocation system > regulatory factor (Toc12) (2):
vmacro16846 vmacro16847

Protein translocation > chloroplast > outer envelope TOC translocation system > regulatory kinase (KOG1) (2):
vmacro11180, vmacro19002
